L-threonine biosynthesis in Shouchella lonarensis

Class: Amino-acid biosynthesis. Proteins placed by automatic annotation (unreviewed entries).

Sub-pathway: L-threonine from L-aspartate
Step 1 of 5: aspartate kinase (EC 2.7.2.4). Genes: SAMN05421737_10354 (A0A1G6H8I7)
  L-aspartate + ATP = 4-phospho-L-aspartate + ADP [RHEA:23776]
Step 2 of 5: aspartate-semialdehyde dehydrogenase (EC 1.2.1.11). Genes: asd (SAMN05421737_10353, A0A1G6H8A7)
  L-aspartate 4-semialdehyde + phosphate + NADP(+) = 4-phospho-L-aspartate + NADPH + H(+) [RHEA:24284]
